Protein homeostasis > autophagy > phagophore expansion > membrane shuttling > ATG9-transport factor (ATG27)
Eragrostis curvula, MapMan bin assignment (PLAZA 5.0)

Identifier: 19.3.3.5.2
Parent bin: Protein homeostasis > autophagy > phagophore expansion > membrane shuttling

Genes assigned to this bin (1):
- EJB05_07015
